Isopentenyl diphosphate biosynthesis via DXP pathway in Brevundimonas naejangsanensis

Class: Isoprenoid biosynthesis. Proteins placed by automatic annotation (unreviewed entries).

Sub-pathway: isopentenyl diphosphate from 1-deoxy-D-xylulose 5-phosphate
Step 1 of 6: 1-deoxy-D-xylulose-5-phosphate reductoisomerase (EC 1.1.1.267). Genes: dxr (DA69_03930, A0A172Y428), dxr (D8I30_13610, A0A494RKS8)
  2-C-methyl-D-erythritol 4-phosphate + NADP(+) = 1-deoxy-D-xylulose 5-phosphate + NADPH + H(+) [RHEA:13717]
Step 3 of 6: 4-(cytidine 5'-diphospho)-2-C-methyl-D-erythritol kinase (EC 2.7.1.148). Genes: ispE (DA69_01285, A0A172Y2S7), ispE (D8I30_01880, A0A494RF70)
  4-CDP-2-C-methyl-D-erythritol + ATP = 4-CDP-2-C-methyl-D-erythritol 2-phosphate + ADP + H(+) [RHEA:18437]
Step 4 of 6: 2-C-methyl-D-erythritol 2,4-cyclodiphosphate synthase (EC 4.6.1.12); 2-C-methyl-D-erythritol 4-phosphate cytidylyltransferase (EC 2.7.7.60). Genes: ispDF (DA69_05910, A0A172Y594), ispDF (D8I30_12665, A0A494RLY4)
  4-CDP-2-C-methyl-D-erythritol 2-phosphate = 2-C-methyl-D-erythritol 2,4-cyclic diphosphate + CMP [RHEA:23864]
  2-C-methyl-D-erythritol 4-phosphate + CTP + H(+) = 4-CDP-2-C-methyl-D-erythritol + diphosphate [RHEA:13429]
Step 5 of 6: (E)-4-hydroxy-3-methylbut-2-enyl-diphosphate synthase (flavodoxin) (EC 1.17.7.3). Genes: ispG (DA69_11195, A0A172Y9R0), ispG (D8I30_06465, A0A494RNA9)
  (2E)-4-hydroxy-3-methylbut-2-enyl diphosphate + oxidized [flavodoxin] + H2O + 2 H(+) = 2-C-methyl-D-erythritol 2,4-cyclic diphosphate + reduced [flavodoxin] [RHEA:43604]
Step 6 of 6: 4-hydroxy-3-methylbut-2-enyl diphosphate reductase (EC 1.17.7.4). Genes: ispH (DA69_08875, A0A172Y6S5), ispH (D8I30_01940, A0A494RHV3)
  isopentenyl diphosphate + 2 oxidized [2Fe-2S]-[ferredoxin] + H2O = (2E)-4-hydroxy-3-methylbut-2-enyl diphosphate + 2 reduced [2Fe-2S]-[ferredoxin] + 2 H(+) [RHEA:24488]
  dimethylallyl diphosphate + 2 oxidized [2Fe-2S]-[ferredoxin] + H2O = (2E)-4-hydroxy-3-methylbut-2-enyl diphosphate + 2 reduced [2Fe-2S]-[ferredoxin] + 2 H(+) [RHEA:24825]
